Path2Models BMID000000140873: Pyrimidine metabolism
Organism: Hamiltonella defensa subsp. Acyrthosiphon pisum (strain 5AT)
50 reactions and 48 genes.
The model assigns no subsystems; reactions are grouped by the KEGG pathway of their KEGG reaction, so a group may be only a fragment of its pathway. Arrows are two-way because the pipeline did not curate directions.

1. 2'-Deoxyuridine 5'-diphosphate:oxidized-thioredoxin 2'-oxidoreductase, EC 1.17.4.1
   thioredoxin + UDP <=> thioredoxin disulfide + H2O + dUDP  (intracellular)
   Genes: nrdB [HDEF_0306] or nrdA [HDEF_0307]

2. ATP:dUDP phosphotransferase, EC 2.7.4.6
   H(+) + ATP + dUDP <=> dUTP(3-) + ADP  (intracellular)
   Genes: ndk [HDEF_0747] or MetaCyc_GJAB_752_MONOMER

3. dCTP aminohydrolase, EC 3.5.4.13, 3.5.4.14
   H(+) + H2O + dCTP(3-) <=> NH4(+) + dUTP(3-)  (intracellular)
   Genes: dcd [HDEF_0043] or MetaCyc_GJAB_43_MONOMER

4. dUTP nucleotidohydrolase, EC 3.6.1.19, 3.6.1.23
   H2O + dUTP(3-) <=> H(+) + diphosphate(3-) + dUMP  (intracellular)
   Genes: dut [HDEF_2318] or rdgB [HDEF_1922] or MetaCyc_GJAB_2340_MONOMER

5. ATP:dUMP phosphotransferase, EC 2.7.4.14, 2.7.4.22, 2.7.4.25, 2.7.4.4, 2.7.4.9, 2.7.4.-
   dUDP + ADP <=> dUMP + ATP  (intracellular)
   Genes: tmk [HDEF_0451]

6. 5,10-Methylenetetrahydrofolate:dUMP C-methyltransferase, EC 2.1.1.45
   (6R)-5,10-methylenetetrahydrofolate + dUMP <=> dTMP + dihydrofolate(2-)  (intracellular)
   Genes: thyA [HDEF_1917] or MetaCyc_GJAB_1933_MONOMER

7. ATP:dTMP phosphotransferase, EC 2.7.4.12, 2.7.4.9
   dTDP + ADP <=> dTMP + ATP  (intracellular)
   Genes: tmk [HDEF_0451] or MetaCyc_GJAB_453_MONOMER

8. Thymidylate 5'-phosphohydrolase, EC 3.1.3.35, 3.1.3.5
   H2O + dTMP <=> thymidine + phosphate  (intracellular)
   Genes: yfbR [HDEF_1196]

9. ATP:thymidine 5'-phosphotransferase, EC 2.7.1.21
   H(+) + dTMP + ADP <=> ATP + thymidine  (intracellular)

10. thymidine:phosphate deoxy-alpha-D-ribosyltransferase, EC 2.4.2.2, 2.4.2.4
   thymidine + phosphate <=> thymine + 2-deoxy-alpha-D-ribose 1-phosphate(2-)  (intracellular)

11. 5,6-Dihydrothymine:NADP+ oxidoreductase, EC 1.3.1.2
   H(+) + thymine + NADPH <=> NADP(+) + 5,6-dihydrothymine  (intracellular)

12. 5,6-Dihydrothymine amidohydrolase, EC 3.5.2.2
   H2O + 5,6-dihydrothymine <=> H(+) + 3-ureido-isobutyrate  (intracellular)
   Genes: MetaCyc_GJAB_172_MONOMER

13. 5,6-Dihydrouracil:NADP+ oxidoreductase, EC 1.3.1.1, 1.3.1.2
   H(+) + uracil + NADPH <=> NADP(+) + 5,6-dihydrouracil  (intracellular)

14. 5,6-Dihydrouracil amidohydrolase, EC 3.5.2.2
   H2O + 5,6-dihydrouracil <=> H(+) + N-carbamoyl-beta-alaninate  (intracellular)
   Genes: MetaCyc_GJAB_172_MONOMER

15. N-Carbamoyl-beta-alanine amidohydrolase, EC 3.5.1.6
   2 H(+) + H2O + N-carbamoyl-beta-alaninate <=> CO(2) + beta-alanine zwitterion + NH4(+)  (intracellular)

16. orotidine-5'-phosphate carboxy-lyase (UMP-forming), EC 4.1.1.23
   H(+) + orotidine 5'-phosphate(3-) <=> CO(2) + UMP(2-)  (intracellular)
   Genes: pyrF [HDEF_0114] or MetaCyc_GJAB_114_MONOMER

17. ATP:UMP phosphotransferase, EC 2.7.4.14, 2.7.4.22, 2.7.4.25, 2.7.4.4
   UDP + ADP <=> ATP + UMP(2-)  (intracellular)
   Genes: pyrH [HDEF_1310] or cmk [HDEF_0695] or MetaCyc_GJAB_1325_MONOMER

18. Uridine 5'-monophosphate phosphohydrolase, EC 3.1.3.1, 3.1.3.2, 3.1.3.25, 3.1.3.31, 3.1.3.5, 3.1.4.16
   H2O + UMP(2-) <=> uridine + phosphate  (intracellular)
   Genes: yfbR [HDEF_1196]

19. ATP:uridine 5'-phosphotransferase, EC 2.7.1.48
   H(+) + ADP + UMP(2-) <=> uridine + ATP  (intracellular)

20. Cytidine aminohydrolase, EC 3.5.4.5
   H(+) + H2O + cytidine <=> NH4(+) + uridine  (intracellular)

21. CTP aminohydrolase, EC 3.5.4.13
   H(+) + H2O + CTP(3-) <=> UTP (3-) + NH4(+)  (intracellular)
   Genes: dcd [HDEF_0043]

22. UTP:ammonia ligase (ADP-forming), EC 6.3.4.2
   2 H(+) + CTP(3-) + ADP + phosphate <=> UTP (3-) + NH4(+) + ATP  (intracellular)
   Genes: pyrG [HDEF_0765]

23. UTP:RNA uridylyltransferase, EC 2.7.7.48, 2.7.7.52, 2.7.7.6
   diphosphate(3-) + A 3'-phosphopolynucleotide <=> UTP (3-) + A 3'-phosphopolynucleotide  (intracellular)
   Genes: rpoZ [HDEF_0625] or rpoC [HDEF_0710] or rpoB [HDEF_0711] or HDEF_RS08260 [HDEF_1841]

24. polyribonucleotide:phosphate uridylyltransferase, EC 2.7.7.8
   UDP + A 3'-phosphopolynucleotide <=> A 3'-phosphopolynucleotide + phosphate  (intracellular)
   Genes: pnp [HDEF_0327]

25. CTP:RNA cytidylyltransferase (DNA-directed), EC 2.7.7.48, 2.7.7.6
   A 3'-phosphopolynucleotide + CTP(3-) <=> diphosphate(3-) + A 3'-phosphopolynucleotide  (intracellular)
   Genes: rpoZ [HDEF_0625] or rpoC [HDEF_0710] or rpoB [HDEF_0711] or HDEF_RS08260 [HDEF_1841]

26. polyribonucleotide:phosphate cytidylyltransferase, EC 2.7.7.8
   CDP + A 3'-phosphopolynucleotide <=> A 3'-phosphopolynucleotide + phosphate  (intracellular)
   Genes: pnp [HDEF_0327]

27. Orotidine-5'-phosphate:diphosphate phospho-alpha-D-ribosyl-transferase, EC 2.4.2.10
   orotate + 5-phosphoribosyl diphosphate <=> diphosphate(3-) + orotidine 5'-phosphate(3-)  (intracellular)
   Genes: pyrE [HDEF_0508] or MetaCyc_GJAB_510_MONOMER

28. Deoxycytidine triphosphate:DNA deoxynucleotidyltransferase (DNA-directed), EC 2.7.7.7
   diphosphate(3-) + DNA <=> dCTP(3-) + DNA  (intracellular)
   Genes: dnaE [HDEF_0209] or HDEF_RS01185 [HDEF_0220] or holB [HDEF_0452] or HDEF_RS02455 [HDEF_0500] or dnaQ [HDEF_0683] or polA [HDEF_0863] or dnaN [HDEF_1740] or holA [HDEF_2040] or dnaX [HDEF_2087]

29. ATP:dCDP phosphotransferase, EC 2.7.4.6
   H(+) + ATP + dCDP <=> dCTP(3-) + ADP  (intracellular)
   Genes: ndk [HDEF_0747] or MetaCyc_GJAB_752_MONOMER

30. deoxythymidine triphosphate:DNA deoxynucleotidyltransferase (DNA-directed), EC 2.7.7.7
   diphosphate(3-) + DNA <=> dTTP(3-) + DNA  (intracellular)
   Genes: dnaE [HDEF_0209] or HDEF_RS01185 [HDEF_0220] or holB [HDEF_0452] or HDEF_RS02455 [HDEF_0500] or dnaQ [HDEF_0683] or polA [HDEF_0863] or dnaN [HDEF_1740] or holA [HDEF_2040] or dnaX [HDEF_2087]

31. ATP:dTDP phosphotransferase, EC 2.7.4.6
   H(+) + dTDP + ATP <=> dTTP(3-) + ADP  (intracellular)
   Genes: ndk [HDEF_0747] or MetaCyc_GJAB_752_MONOMER

32. Uridine triphosphate pyrophosphohydrolase, EC 3.1.3.31, 3.1.4.1, 3.6.1.19, 3.6.1.23, 3.6.1.8, 3.6.1.9
   H(+) + diphosphate(3-) + UMP(2-) <=> UTP (3-) + H2O  (intracellular)
   Genes: rdgB [HDEF_1922]

33. ATP:UDP phosphotransferase, EC 2.7.4.6
   H(+) + UDP + ATP <=> UTP (3-) + ADP  (intracellular)
   Genes: ndk [HDEF_0747] or MetaCyc_GJAB_752_MONOMER

34. UTP:L-glutamine amido-ligase (ADP-forming), EC 6.3.4.2
   2 H(+) + CTP(3-) + ADP + L-glutamate + phosphate <=> UTP (3-) + H2O + ATP + L-glutamine zwitterion  (intracellular)
   Genes: pyrG [HDEF_0765] or MetaCyc_GJAB_770_MONOMER

35. hydrogen-carbonate:L-glutamine amido-ligase (ADP-forming, carbamate-phosphorylating), EC 6.3.5.5
   H2O + 2 ATP + L-glutamine zwitterion + bicarbonate <=> 2 H(+) + carbamoyl phosphate(2-) + 2 ADP + L-glutamate + phosphate  (intracellular)
   Genes: carA [HDEF_0107] or carB [HDEF_0108] or MetaCyc_GJAB_108_MONOMER

36. carbamoyl-phosphate:L-aspartate carbamoyltransferase, EC 2.1.3.2
   H(+) + N-carbamoyl-L-aspartate(2-) + phosphate <=> carbamoyl phosphate(2-) + L-aspartate(1-)  (intracellular)
   Genes: pyrB [HDEF_1941] or MetaCyc_GJAB_1958_MONOMER

37. UMP:diphosphate phospho-alpha-D-ribosyltransferase, EC 2.4.2.9
   uracil + 5-phosphoribosyl diphosphate <=> diphosphate(3-) + UMP(2-)  (intracellular)

38. 2'-Deoxycytidine diphosphate:oxidized-thioredoxin 2'-oxidoreductase, EC 1.17.4.1
   thioredoxin + CDP <=> thioredoxin disulfide + H2O + dCDP  (intracellular)
   Genes: nrdB [HDEF_0306] or nrdA [HDEF_0307] or MetaCyc_GJAB_306_MONOMER or MetaCyc_GJAB_307_MONOMER

39. ATP:dCMP phosphotransferase, EC 2.7.4.14, 2.7.4.25, 2.7.4.-
   dCDP + ADP <=> dCMP(2-) + ATP  (intracellular)
   Genes: cmk [HDEF_0695]

40. 2'-Deoxycytidine 5'-monophosphate phosphohydrolase, EC 3.1.3.-, 3.1.3.5
   H2O + dCMP(2-) <=> 2'-deoxycytidine + phosphate  (intracellular)
   Genes: yfbR [HDEF_1196]

41. dCDP nucleotidohydrolase, EC 3.6.1.12, 3.6.1.15, 3.6.1.19, 3.6.1.6, 3.6.1.9
   H2O + dCDP <=> H(+) + dCMP(2-) + phosphate  (intracellular)
   Genes: cmk [HDEF_0695]

42. (S)-dihydroorotate:fumarate oxidoreductase, EC 1.3.98.1
   orotate + succinate(2-) <=> (S)-dihydroorotate + fumarate(2-)  (intracellular)
   Genes: pyrD [HDEF_0655]

43. (S)-dihydroorotate amidohydrolase, EC 3.5.2.3
   H2O + (S)-dihydroorotate <=> H(+) + N-carbamoyl-L-aspartate(2-)  (intracellular)
   Genes: pyrC [HDEF_0353] or MetaCyc_GJAB_354_MONOMER

44. (S)-dihydroorotate:quinone oxidoreductase, EC 1.3.5.2
   orotate + a quinol <=> a quinone + (S)-dihydroorotate  (intracellular)
   Genes: pyrD [HDEF_0655]

45. (S)-dihydroorotate:NAD+ oxidoreductase, EC 1.3.1.14, 1.3.3.2, 1.3.99.11
   H(+) + NADH(2-) + orotate <=> (S)-dihydroorotate + NAD(+)  (intracellular)
   Genes: pyrD [HDEF_0655]

46. Cytidine-5'-monophosphate phosphohydrolase, EC 3.1.3.1, 3.1.3.2, 3.1.3.5
   H2O + CMP <=> cytidine + phosphate  (intracellular)
   Genes: yfbR [HDEF_1196]

47. ATP:cytidine 5'-phosphotransferase, EC 2.7.1.-, 2.7.1.48, 2.7.1.76
   H(+) + CMP + ADP <=> ATP + cytidine  (intracellular)

48. ATP:CDP phosphotransferase, EC 2.7.4.3, 2.7.4.6
   H(+) + CDP + ATP <=> CTP(3-) + ADP  (intracellular)
   Genes: ndk [HDEF_0747]

49. CTP phosphohydrolase, EC 3.1.3.2, 3.1.3.8, 3.1.4.16, 3.1.4.37, 3.6.1.15, 3.6.1.28, 3.6.1.3, 3.6.1.5, 3.6.1.6, 3.6.1.9, 3.6.3.44, 3.6.4.1, 3.6.4.12, 3.6.4.13, 3.6.4.2, 3.6.4.8, 3.6.4.9
   H2O + CTP(3-) <=> H(+) + CDP + phosphate  (intracellular)

50. ATP:CMP phosphotransferase, EC 2.7.4.14, 2.7.4.25, 2.7.4.3
   CDP + ADP <=> ATP + CMP  (intracellular)
   Genes: cmk [HDEF_0695]